N-acetylmuramate degradation in Mobilicoccus pelagius NBRC 104925

Class: Amino-sugar metabolism. Proteins placed by automatic annotation (unreviewed entries).

Member: N-acetylmuramic acid 6-phosphate etherase (EC 4.2.1.126). Genes: murQ (MOPEL_001_00300, H5UMF4)
  N-acetyl-D-muramate 6-phosphate + H2O = N-acetyl-D-glucosamine 6-phosphate + (R)-lactate [RHEA:26410]
